Carbohydrate-active enzymes of one genome, by CAZy family (locus or protein name [GenBank protein]).
Glycoside Hydrolases (GH) in 36 proteins; GlycosylTransferases (GT) in 34 proteins; Polysaccharide Lyases (PL) in 2 proteins; Carbohydrate Esterases (CE) in 12 proteins; Carbohydrate-Binding Modules (CBM) in 14 proteins

GH1 (7): M5E03_18085 [USD78995.1]; M5E03_18485 [USD79074.1]; M5E03_01420 [USD79396.1]; M5E03_09230 [USD80853.1]; M5E03_18580 (BglA) [USD81050.1]; M5E03_11115 [USD77716.1]; M5E03_18185 [USD79015.1]
GH3 (1): M5E03_01065 [USD79335.1]
GH4 (4): M5E03_03755 [USD79830.1]; M5E03_17905 (LicH) [USD78962.1]; M5E03_03785 (LicH) [USD79836.1]; M5E03_09275 [USD80862.1]
GH5 (1): M5E03_08360 [USD80685.1]
GH9+CBM3 (1): M5E03_08345 [USD80682.1]
GH10 (1): M5E03_08355 [USD80684.1]
GH11 (1): M5E03_09675 [USD77443.1]
GH13 (1): M5E03_04105 (TreC) [USD79899.1]
GH16 (1): M5E03_02740 [USD79642.1]
GH23 (2): M5E03_06015 [USD80242.1]; M5E03_09765 [USD77460.1]
GH28 (1): M5E03_15490 [USD78506.1]
GH30 (1): M5E03_09260 [USD80859.1]
GH32 (1): M5E03_17680 [USD78921.1]
GH33 (1): M5E03_15455 [USD78499.1]
GH38 (1): M5E03_01450 (MngB) [USD79402.1]
GH42 (1): M5E03_18410 [USD79059.1]
GH43+CBM6 (1): M5E03_09265 [USD80860.1]
GH43+CBM91 (1): M5E03_09695 [USD77447.1]
GH48 (1): M5E03_08350 [USD80683.1]
GH51 (1): M5E03_13070 [USD78077.1]
GH53 (1): M5E03_18405 [USD79058.1]
GH73 (1): M5E03_16620 [USD78721.1]
GH105 (1): M5E03_13810 [USD78219.1]
GH126 (1): M5E03_02395 [USD79581.1]
GH171 (1): M5E03_01060 [USD79334.1]
GT1 (1): M5E03_16020 [USD78607.1]
GT2 (13): M5E03_15920 [USD78588.1]; M5E03_16500 [USD78699.1]; M5E03_10010 [USD77508.1]; M5E03_02415 [USD79585.1]; M5E03_17610 [USD78908.1]; M5E03_16705 [USD81034.1]; M5E03_17430 [USD78872.1]; M5E03_17655 [USD78916.1]; M5E03_03840 [USD79847.1]; M5E03_15935 [USD78591.1]; M5E03_04455 [USD79965.1]; M5E03_13970 [USD78247.1]; M5E03_03905 [USD79859.1]
GT4 (6): M5E03_16495 [USD81030.1]; M5E03_15930 [USD78590.1]; M5E03_16590 [USD78716.1]; M5E03_15940 [USD78592.1]; M5E03_10420 (BshA) [USD77585.1]; M5E03_16525 [USD78703.1]
GT26 (1): M5E03_16610 [USD78720.1]
GT28 (2): M5E03_10175 [USD77540.1]; M5E03_07630 (MurG) [USD80547.1]
GT51 (4): M5E03_10355 [USD77573.1]; M5E03_17310 [USD78849.1]; M5E03_14680 [USD78357.1]; M5E03_05380 [USD80121.1]
GT119 (3): M5E03_17715 [USD78928.1]; M5E03_07625 (SpovE) [USD80546.1]; M5E03_07435 (FtsW) [USD80513.1]
GT122 (1): M5E03_15925 [USD78589.1]
GTnc (3): M5E03_03835 [USD79846.1]; M5E03_17580 [USD78902.1]; M5E03_03845 [USD79848.1]
PL1 (1): M5E03_17965 [USD78974.1]
PL9 (1): M5E03_17890 [USD78959.1]
CE4 (6): M5E03_04205 (PdaA) [USD79918.1]; M5E03_08480 [USD80709.1]; M5E03_12090 [USD77898.1]; M5E03_12050 [USD77891.1]; M5E03_15985 [USD78601.1]; M5E03_01020 (PdaB) [USD79331.1]
CE7 (1): M5E03_01910 [USD79490.1]
CE8 (1): M5E03_09580 [USD77426.1]
CE9 (1): M5E03_16205 (NagA) [USD78641.1]
CE12 (1): M5E03_04340 [USD79942.1]
CE14 (1): M5E03_10425 (Bshb1) [USD77586.1]
CEnc (1): M5E03_06200 [USD80277.1]
CBM50 (7): M5E03_12805 [USD78030.1]; M5E03_06345 [USD80305.1]; M5E03_07050 [USD80442.1]; M5E03_12660 (SafA) [USD78002.1]; M5E03_10735 [USD77646.1]; M5E03_10700 [USD77640.1]; M5E03_14380 [USD78302.1]
CBM50+CBM50 (2): M5E03_05080 [USD80064.1]; M5E03_09795 [USD77466.1]
CBM50+CBM50+CBM50+CBM50 (1): M5E03_09880 [USD77482.1]
CBM50+CBM50+GH18 (1): M5E03_00120 (fragment) [USD80891.1]

The entry described above is Bacillus safensis AHB11.